UDP-N-acetyl-alpha-D-glucosamine biosynthesis in Proteiniclasticum ruminis

Class: Nucleotide-sugar biosynthesis. Proteins placed by automatic annotation (unreviewed entries).

Sub-pathway: UDP-N-acetyl-alpha-D-glucosamine from N-acetyl-alpha-D-glucosamine 1-phosphate
Step 1 of 1: UDP-N-acetylglucosamine diphosphorylase (EC 2.7.7.23); glucosamine-1-phosphate N-acetyltransferase (EC 2.3.1.157). Genes: glmU (SAMN04488695_103135, A0A1I5AQJ1)
  N-acetyl-alpha-D-glucosamine 1-phosphate + UTP + H(+) = UDP-N-acetyl-alpha-D-glucosamine + diphosphate [RHEA:13509]
  alpha-D-glucosamine 1-phosphate + acetyl-CoA = N-acetyl-alpha-D-glucosamine 1-phosphate + CoA + H(+) [RHEA:13725]
